Leukotriene B4 biosynthesis in Agelaius phoeniceus

Class: Lipid metabolism. Proteins placed by automatic annotation (unreviewed entries).

Member: leukotriene-A4 hydrolase (EC 3.3.2.6). Genes: Lta4h (AGEPHO_R04591, A0A7K7JH17)
  leukotriene A4 + H2O = leukotriene B4 [RHEA:22324]
